A KEGG organism pathway
Organism: Rattus norvegicus (rat) (Eukaryotes > Animals > Mammals > Rodents)
The steps and any description are KEGG's general ones. This genome's genes are matched to them by orthology.

[Genes]
- Dctn1 (29167): dynactin subunit 1 [K04648]
- Actg1l1 (100361457): actin [K05692]
- Potef-ps1 (120098222): POTE ankyrin domain family member F [K05692]
- Actg1 (287876): actin, cytoplasmic 2 [K05692]
- Actb (81822): actin, cytoplasmic 1 [K05692]
- Myl1 (56781): myosin light chain 1/3, skeletal muscle isoform isoform 1f [K05738]
- Tnnc1 (290561): troponin C, slow skeletal and cardiac muscles [K05865]
- Tubal3 (291287): tubulin alpha chain-like 3 [K07374]
- Tuba1c (300218): tubulin alpha-1C chain [K07374]
- Tuba4a (316531): tubulin alpha-4A chain [K07374]
- Tuba3a (500319): tubulin alpha-3 chain [K07374]
- Tuba3b (500363): tubulin alpha-3 chain [K07374]
- Tuba8 (500377): tubulin alpha-8 chain [K07374]
- Tuba1b (500929): tubulin alpha-1B chain [K07374]
- Tuba1a (64158): tubulin alpha-1A chain [K07374]
- Tubb3 (246118): tubulin beta-3 chain [K07375]
- Tubb2b (291081): tubulin beta-2B chain [K07375]
- Tubb4a (29213): tubulin beta-4A chain [K07375]
- Tubb5 (29214): tubulin beta-5 chain [K07375]
- Tubb4b (296554): tubulin beta-4B chain [K07375]
- Tubb6 (307351): tubulin beta-6 chain [K07375]
- Tubb2a (498736): tubulin beta-2A chain [K07375]
- Tubb1 (679312): tubulin beta-1 chain isoform X1 [K07375]
- Myo3b (366069): myosin-IIIb [K08834; EC 2.7.11.1]
- Myo3a (498806): myosin-IIIa [K08834; EC 2.7.11.1]
- Tpm3 (117557): tropomyosin alpha-3 chain isoform Tpm3.3cy [K09290]
- Myl2 (363925): myosin regulatory light chain 2, ventricular/cardiac muscle isoform [K10351]
- Myh11 (24582): myosin-11 [K10352]
- Myh9 (25745): myosin-9 [K10352]
- Myh14 (308572): myosin-14 [K10352]
- Myh10 (79433): myosin-10 [K10352]
- Acta1 (29437): actin, alpha skeletal muscle [K10354]
- Myo1b (117057): unconventional myosin-Ib [K10356]
- Myo1e (25484): unconventional myosin-Ie [K10356]
- Myo1d (25485): unconventional myosin-Id [K10356]
- Myo1g (289785): unconventional myosin-Ig [K10356]
- Myo1a (299509): unconventional myosin-Ia [K10356]
- Myo1f (314654): unconventional myosin-If [K10356]
- Myo1c (65261): unconventional myosin-Ic isoform 2 [K10356]
- Myo1h (687866): unconventional myosin-Ih [K10356]
- Myo5a (25017): unconventional myosin-Va [K10357]
- Myo5b (25132): unconventional myosin-Vb [K10357]
- Myo5c (315820): unconventional myosin-Vc [K10357]
- Myo6 (315840): myosin VI [K10358]
- Myo7a (266714): unconventional myosin-VIIa isoform 1 [K10359]
- Myo9a (171296): unconventional myosin-IXa [K10360]
- Myo9b (25486): unconventional myosin-IXb isoform 1 [K10360]
- Myo15a (501699): myosin-XV [K10361]
- Myo15b (690323): myosin XVB [K10361]
- Myo18b (304551): unconventional myosin-XVIIIb [K10362]
- Myo18a (360570): unconventional myosin-XVIIIa isoform 1 [K10362]
- Capza3 (29324): F-actin-capping protein subunit alpha-3 [K10364]
- Capza2 (493810): F-actin-capping protein subunit alpha-2 [K10364]
- Capza1 (691149): F-actin-capping protein subunit alpha-1 [K10364]
- Capzb (298584): F-actin-capping protein subunit beta [K10365]
- Tnni1 (29388): troponin I, slow skeletal muscle [K10371]
- Tnnt1 (171409): troponin T, slow skeletal muscle isoform 1 [K10372]
- Tpm1 (24851): tropomyosin alpha-1 chain isoform Tpm1.6cy [K10373]
- Tpm2 (500450): tropomyosin beta chain isoform Tpm2.1sm/cy [K10374]
- Tpm4 (24852): tropomyosin alpha-4 chain [K10375]
- Tubg1 (252921): tubulin gamma-1 chain [K10389]
- Tubg2 (680991): tubulin gamma-2 chain [K10389]
- Tubd1 (287592): tubulin delta chain [K10390]
- Tube1 (361856): tubulin epsilon chain [K10391]
- Kif1c (113886): kinesin-like protein KIF1C [K10392]
- Kif1b (117548): kinesin-like protein KIF1B [K10392]
- Kif1a (363288): kinesin-like protein KIF1A [K10392]
- 120097931: kinesin-like protein KIF2A [K10393]
- Kif2c (171529): kinesin-like protein KIF2C isoform 1 [K10393]
- Kif2b (287624): kinesin-like protein KIF2B [K10393]
- Kif24 (313170): kinesin-like protein KIF24 isoform X1 [K10393]
- Kif2a (84391): kinesin-like protein KIF2A [K10393]
- Kif3a (84392): kinesin-like protein KIF3A [K10394]
- Kif4a (84393): chromosome-associated kinesin KIF4A [K10395]
- Kif5b (117550): kinesin-1 heavy chain [K10396; EC 5.6.1.3]
- Kif5c (311024): kinesin heavy chain isoform 5C [K10396; EC 5.6.1.3]
- Kif5a (314906): kinesin heavy chain isoform 5A [K10396; EC 5.6.1.3]
- Kif6 (171291): kinesin-like protein KIF6 [K10397]
- Kif9 (501059): kinesin-like protein KIF9 isoform 1 [K10397]
- Kif11 (171304): kinesin-like protein KIF11 [K10398]
- Kif12 (313254): kinesin-like protein KIF12 [K10399]
- Kif15 (353302): kinesin-like protein KIF15 [K10400]
- Kif18a (362186): kinesin-like protein KIF18A [K10401]
- Kif20b (309523): kinesin-like protein KIF20B [K10402]
- Kif20a (361308): kinesin-like protein KIF20A [K10402]
- Kif22 (293502): kinesin-like protein KIF22 [K10403]
- Kif26b (305012): kinesin-like protein KIF26B [K10404]
- Kif26a (314473): kinesin-like protein KIF26A isoform 2 [K10404]
- Kifc1 (294286): kinesin-like protein KIFC1 [K10405; EC 5.6.1.4]
- Kifc2 (300053): kinesin-like protein KIFC2 precursor [K10406]
- Kifc3 (307644): kinesin-like protein KIFC3 isoform 1 [K10406]
- Klc1 (171041): kinesin light chain 1 isoform C [K10407]
- Klc3 (171549): kinesin light chain 3 [K10407]
- Klc2 (309159): kinesin light chain 2 [K10407]
- Klc4 (316226): kinesin light chain 4 [K10407]
- Dnah3 (117249): dynein axonemal heavy chain 3 isoform X1 [K10408]
- Dnah6 (117250): dynein axonemal heavy chain 6 [K10408]
- Dnah9 (117251): dynein, axonemal, heavy chain 9 [K10408]
- Dnah10 (117252): dynein axonemal heavy chain 10 isoform X1 [K10408]
- Dnah11 (117253): dynein axonemal heavy chain 11 isoform X2 [K10408]
- Dnah1 (171339): dynein axonemal heavy chain 1 [K10408]
- Dnah8 (207117): dynein heavy chain 8, axonemal [K10408]
- Dnah7 (252893): dynein axonemal heavy chain 7 [K10408]
- Dnah12 (252959): dynein axonemal heavy chain 12 [K10408]
- Dnah17 (287845): dynein axonemal heavy chain 17 [K10408]
- Dnah5 (294854): dynein axonemal heavy chain 5 [K10408]
- Dnah2 (303242): dynein axonemal heavy chain 2 [K10408]
- Dnah14 (690288): dynein axonemal heavy chain 14 isoform X1 [K10408]
- Dnai1 (500442): dynein axonemal intermediate chain 1 [K10409]
- Dnali1 (298524): axonemal dynein light intermediate polypeptide 1 [K10410]
- Dnal1 (685664): dynein axonemal light chain 1 [K10411]
- Dnal4 (300078): dynein axonemal light chain 4 [K10412]
- Dync1h1 (29489): cytoplasmic dynein 1 heavy chain 1 [K10413]
- Dync2h1 (65209): cytoplasmic dynein 2 heavy chain 1 [K10414]
- Dync1i2 (116659): cytoplasmic dynein 1 intermediate chain 2 isoform 2 [K10415]
- Dync1i1 (29564): cytoplasmic dynein 1 intermediate chain 1 [K10415]
- Dync1li1 (252902): cytoplasmic dynein 1 light intermediate chain 1 [K10416]
- Dync1li2 (81655): cytoplasmic dynein 1 light intermediate chain 2 isoform 2 [K10416]
- Dync2li1 (298767): cytoplasmic dynein 2 light intermediate chain 1 [K10417]
- Dynll2 (140734): dynein light chain 2, cytoplasmic [K10418]
- Dynll1 (58945): dynein light chain 1, cytoplasmic [K10418]
- Dynlrb1 (170714): dynein light chain roadblock-type 1 [K10419]
- Dynlrb2 (361415): dynein light chain roadblock-type 2 [K10419]
- Dynlt3 (363448): dynein light chain Tctex-type 3 [K10420]
- Dynlt1 (83462): dynein light chain Tctex-type 1 [K10420]
- Dctn2 (299850): dynactin subunit 2 [K10424]
- Dctn3 (362504): dynactin subunit 3 [K10425]
- Dctn3l1 (498977): dynactin 3-like 1 [K10425]
- Dctn4 (84428): dynactin subunit 4 [K10426]
- Dctn5 (308961): dynactin subunit 5 [K10427]
- Dctn6 (290798): dynactin subunit 6 [K10428]
- Dnai2 (360654): dynein axonemal intermediate chain 2 [K11143]
- Cenpe (362044): centromere-associated protein E [K11498]
- Tnnc2 (296369): troponin C, skeletal muscle [K12042]
- Tnni2 (29389): troponin I, fast skeletal muscle [K12043]
- Tnni3 (29248): troponin I, cardiac muscle [K12044]
- Tnnt2 (24837): troponin T, cardiac muscle isoform 1 [K12045]
- Tnnt3 (24838): troponin T, fast skeletal muscle isoform 1 [K12046]
- Acta2 (81633): actin, aortic smooth muscle [K12313]
- Actc1 (29275): actin, alpha cardiac muscle 1 [K12314]
- Actg2 (25365): actin, gamma-enteric smooth muscle [K12315]
- Myo10 (310178): unconventional myosin-X [K12559]
- Myl3 (24585): myosin light chain 3 [K12749]
- Myl4 (688228): myosin light chain 4 [K12750]
- 102551071: myosin light polypeptide 6-like [K12751]
- Myl6bl1 (120093525): myosin light chain 6B isoform X1 [K12751]
- Myl6l2 (304447): myosin light polypeptide 6-like [K12751]
- Myl6 (685867): myosin light polypeptide 6 [K12751]
- Myl7 (289759): myosin regulatory light chain 2, atrial isoform [K12754]
- Myl9 (296313): myosin regulatory light polypeptide 9 [K12755]
- Myl10 (501831): myosin regulatory light chain 10 [K12756]
- Myl12a (501203): myosin regulatory light chain RLC-A [K12757]
- Myl12b (50685): myosin regulatory light chain 12B [K12757]
- Myl11 (24584): myosin regulatory light chain 11 [K12758]
- Stard9 (691920): stAR-related lipid transfer protein 9 isoform X4 [K16491]
- Hook3 (306548): protein Hook homolog 3 [K16536]
- Actr1a (294010): alpha-centractin [K16575]
- Actr1b (316333): beta-centractin [K16575]
- Actr10 (299121): actin-related protein 10 [K16576]
- Bicdl2 (302964): BICD family-like cargo adapter 2 [K16756]
- Bicdl1 (304537): BICD family-like cargo adapter 1 [K16756]
- Kif23 (315740): kinesin-like protein KIF23 [K17387]
- Myo16 (192253): unconventional myosin-XVI [K17481]
- Myh6 (29556): myosin-6 [K17751]
- Myh7 (29557): myosin-7 [K17751]
- Kif13b (305967): kinesin-like protein KIF13B isoform 2 [K17914]
- Kif13a (308173): kinesin-like protein KIF13A [K17914]
- Kif14 (360849): kinesin-like protein KIF14 [K17915]
- Kif16b (311478): kinesin-like protein KIF16B [K17916]
- Kif7 (293047): kinesin-like protein KIF7 isoform X3 [K18806]
- Kif3b (296284): kinesin-like protein KIF3B [K20196]
- Kif3c (85248): kinesin-like protein KIF3C [K20197]
- Kif17 (500571): kinesin-like protein KIF17 isoform X8 [K20198]
- Myo7b (498834): unconventional myosin-VIIb [K21868]
- Kif21b (289397): kinesin-like protein KIF21B [K24185]
- Kif21a (300158): kinesin-like protein KIF21A [K24185]
- Kif27 (246209): kinesin-like protein KIF27 [K24186]
- Myh13 (103693367): myosin-13 [K24220]
- Myh3 (24583): myosin-3 [K24220]
- Myh8 (252942): myosin-8 [K24220]
- Myh1 (287408): myosin, heavy polypeptide 1, skeletal muscle, adult [K24220]
- Myh15 (303965): myosin-15 isoform X1 [K24220]
- Myh7b (311570): myosin-7B [K24220]
- Myh4 (360543): myosin-4 [K24220]
- Myh2 (691644): myosin-2 [K24220]
- Dnai3 (292165): dynein axonemal intermediate chain 3 [K24722]
- Dnai4 (313417): dynein axonemal intermediate chain 4 [K24723]
- Kifap3 (289168): kinesin-associated protein 3 [K25388]
- Dynlt2 (365153): dynein light chain Tctex-type protein 2 isoform 2 [K25419]
- Dynlt4 (102551208): dynein light chain Tctex-type 4 [K25420]
- Dynlt5 (362553): dynein light chain Tctex-type 5 isoform 1 [K25421]
- Myo19 (497974): unconventional myosin-XIX [K25838]
- Kif18b (303575): kinesin-like protein KIF18B [K26156]
- Kif19 (303659): kinesin-like protein KIF19 [K26157]
- Kif19b (679924): kinesin-like protein KIF19 [K26157]

This pathway is Motor proteins - Rattus norvegicus (rat).
KEGG pathway rno04814
Class: Cellular Processes > Cell motility
